One subsystem of Path2Models BMID000000141477, a genome-scale metabolic model of Tuber melanosporum (strain Mel28): 1 reaction and 3 genes.
The model assigns no subsystems; reactions are grouped by the KEGG pathway of their KEGG reaction, so a group may be only a fragment of its pathway. Arrows are two-way because the pipeline did not curate directions.

reaction | equation | compartment | EC | gene rule | PMID
salicylate,NADH:oxygen oxidoreductase (1-hydroxylating, decarboxylating) | 2 H(+) + NADH(2-) + salicylate + dioxygen ⇌ CO(2) + catechol + H2O + NAD(+) | intracellular | 1.14.13.1 | GSTUM_00002943001 or GSTUM_00003194001 or GSTUM_00007846001 | -

Subsystem: Dioxin degradation